Pathway: Fatty acid degradation - Flavobacterium kingsejongi
KEGG pathway fki00071
Organism: Flavobacterium kingsejongi (Prokaryotes > Bacteria > Bacteroidota > Flavobacterium)
Derived from the reference map by orthology, which does not show that the pathway is active here.
Class: Metabolism > Lipid metabolism

## Reactions
- (S)-3-Hydroxyhexadecanoyl-CoA <=> 3-Oxopalmitoyl-CoA. (S)-3-Hydroxyhexadecanoyl-CoA + NAD+ <=> 3-Oxopalmitoyl-CoA + NADH + H+ (R04737, EC 1.1.1.35). Catalysed by 3-hydroxyacyl-CoA dehydrogenase: FK004_18210.
- 3-Oxopalmitoyl-CoA <=> Tetradecanoyl-CoA + Acetyl-CoA. Tetradecanoyl-CoA + Acetyl-CoA <=> CoA + 3-Oxopalmitoyl-CoA (R03991, EC 2.3.1.16). Catalysed by acetyl-CoA acyltransferase: FK004_18215.
- (S)-3-Hydroxytetradecanoyl-CoA <=> 3-Oxotetradecanoyl-CoA. (S)-3-Hydroxytetradecanoyl-CoA + NAD+ <=> 3-Oxotetradecanoyl-CoA + NADH (R04739, EC 1.1.1.35). Catalysed by 3-hydroxyacyl-CoA dehydrogenase: FK004_18210.
- 3-Oxotetradecanoyl-CoA <=> Lauroyl-CoA + Acetyl-CoA. Lauroyl-CoA + Acetyl-CoA <=> CoA + 3-Oxotetradecanoyl-CoA (R03858, EC 2.3.1.16). Catalysed by acetyl-CoA acyltransferase: FK004_18215.
- (S)-3-Hydroxydodecanoyl-CoA <=> 3-Oxododecanoyl-CoA. (S)-3-Hydroxydodecanoyl-CoA + NAD+ <=> 3-Oxododecanoyl-CoA + NADH + H+ (R04741, EC 1.1.1.35). Catalysed by 3-hydroxyacyl-CoA dehydrogenase: FK004_18210.
- 3-Oxododecanoyl-CoA <=> Decanoyl-CoA + Acetyl-CoA. Decanoyl-CoA + Acetyl-CoA <=> CoA + 3-Oxododecanoyl-CoA (R04742, EC 2.3.1.16). Catalysed by acetyl-CoA acyltransferase: FK004_18215.
- (S)-Hydroxydecanoyl-CoA <=> 3-Oxodecanoyl-CoA. (S)-Hydroxydecanoyl-CoA + NAD+ <=> 3-Oxodecanoyl-CoA + NADH + H+ (R04743, EC 1.1.1.35). Catalysed by 3-hydroxyacyl-CoA dehydrogenase: FK004_18210.
- 3-Oxodecanoyl-CoA <=> Octanoyl-CoA + Acetyl-CoA. Octanoyl-CoA + Acetyl-CoA <=> CoA + 3-Oxodecanoyl-CoA (R03778, EC 2.3.1.16). Catalysed by acetyl-CoA acyltransferase: FK004_18215.
- (S)-3-Hydroxyoctanoyl-CoA <=> 3-Oxooctanoyl-CoA. (S)-3-Hydroxyoctanoyl-CoA + NAD+ <=> 3-Oxooctanoyl-CoA + NADH + H+ (R04745, EC 1.1.1.35). Catalysed by 3-hydroxyacyl-CoA dehydrogenase: FK004_18210.
- 3-Oxooctanoyl-CoA <=> Hexanoyl-CoA + Acetyl-CoA. Hexanoyl-CoA + Acetyl-CoA <=> CoA + 3-Oxooctanoyl-CoA (R04747, EC 2.3.1.16). Catalysed by acetyl-CoA acyltransferase: FK004_18215.
- (S)-Hydroxyhexanoyl-CoA <=> 3-Oxohexanoyl-CoA. (S)-Hydroxyhexanoyl-CoA + NAD+ <=> 3-Oxohexanoyl-CoA + NADH + H+ (R04748, EC 1.1.1.35). Catalysed by 3-hydroxyacyl-CoA dehydrogenase: FK004_18210.
- 3-Oxohexanoyl-CoA <=> Butanoyl-CoA + Acetyl-CoA. Acetyl-CoA + Butanoyl-CoA <=> CoA + 3-Oxohexanoyl-CoA (R01177, EC 2.3.1.16, 2.3.1.9). Catalysed by acetyl-CoA C-acetyltransferase: FK004_15055; acetyl-CoA acyltransferase: FK004_18215.
- (S)-3-Hydroxybutanoyl-CoA <=> Acetoacetyl-CoA. (S)-3-Hydroxybutanoyl-CoA + NAD+ <=> Acetoacetyl-CoA + NADH + H+ (R01975, EC 1.1.1.35). Catalysed by 3-hydroxyacyl-CoA dehydrogenase: FK004_18210.
- Acetoacetyl-CoA <=> Acetyl-CoA. 2 Acetyl-CoA <=> CoA + Acetoacetyl-CoA (R00238, EC 2.3.1.16, 2.3.1.9). Catalysed by acetyl-CoA C-acetyltransferase: FK004_15055; acetyl-CoA acyltransferase: FK004_18215.
- Hexadecanoic acid <=> Palmitoyl-CoA. ATP + Hexadecanoic acid + CoA <=> AMP + Palmitoyl-CoA + Diphosphate (R01280, EC 6.2.1.3). Catalysed by long-chain-fatty-acid---CoA ligase: FK004_18200.
- Glutaryl-CoA => Crotonoyl-CoA. Glutaryl-CoA + FAD <=> FADH2 + Crotonoyl-CoA + CO2 (R02487, EC 1.3.8.6). Catalysed by glutaryl-CoA dehydrogenase: FK004_18345, FK004_06995.
- Aldehyde <=> Fatty acid. Aldehyde + NAD+ + H2O <=> Fatty acid + NADH + H+ (R00631, EC 1.2.1.3). Catalysed by aldehyde dehydrogenase (NAD+): FK004_15620.

## Modules complete in this genome
- beta-Oxidation, acyl-CoA synthesis (M00086)
